Organism: Marinospirillum alkaliphilum DSM 21637. Proteins placed by automatic annotation (unreviewed entries).

Sub-pathway: chorismate from D-erythrose 4-phosphate and phosphoenolpyruvate
Step 1 of 7: 3-deoxy-7-phosphoheptulonate synthase (EC 2.5.1.54). Genes: SAMN02745752_00320 (A0A1K1TUS2), SAMN02745752_01350 (A0A1K1W8V1)
  D-erythrose 4-phosphate + phosphoenolpyruvate + H2O = 7-phospho-2-dehydro-3-deoxy-D-arabino-heptonate + phosphate [RHEA:14717]
Step 2 of 7: 3-dehydroquinate synthase (EC 4.2.3.4). Genes: aroB (SAMN02745752_01283, A0A1K1W4R1)
  7-phospho-2-dehydro-3-deoxy-D-arabino-heptonate = 3-dehydroquinate + phosphate [RHEA:21968]
Step 3 of 7: 3-dehydroquinate dehydratase (EC 4.2.1.10). Genes: aroQ (SAMN02745752_02463, A0A1K1YZG0)
  3-dehydroquinate = 3-dehydroshikimate + H2O [RHEA:21096]
Step 4 of 7: shikimate dehydrogenase (NADP(+)) (EC 1.1.1.25). Genes: aroE (SAMN02745752_02877, A0A1K1ZWR6)
  shikimate + NADP(+) = 3-dehydroshikimate + NADPH + H(+) [RHEA:17737]
Step 5 of 7: shikimate kinase (EC 2.7.1.71). Genes: aroK (SAMN02745752_01284, A0A1K1W5D9)
  shikimate + ATP = 3-phosphoshikimate + ADP + H(+) [RHEA:13121]
Step 6 of 7: 3-phosphoshikimate 1-carboxyvinyltransferase (EC 2.5.1.19). Genes: aroA (SAMN02745752_00225, A0A1K1TMG0)
  3-phosphoshikimate + phosphoenolpyruvate = 5-O-(1-carboxyvinyl)-3-phosphoshikimate + phosphate [RHEA:21256]
Step 7 of 7: chorismate synthase (EC 4.2.3.5). Genes: aroC (SAMN02745752_01757, A0A1K1X871)
  5-O-(1-carboxyvinyl)-3-phosphoshikimate = chorismate + phosphate [RHEA:21020]

Pathway: chorismate biosynthesis (metabolic intermediate biosynthesis) in Marinospirillum alkaliphilum DSM 21637.
